# RNA processing > RNA 3'-end processing > mRNA polyadenylation > Cleavage and Polyadenylation Specificity Factor (CPSF) complex > component Pfs2/FY

Organism: Asparagus officinalis
Source: MapMan bin assignment (PLAZA 5.0)

Genes assigned to this bin (1):
- evm.TU.AsparagusV1_05.77.V1.1

Identifier: 16.3.1.2.7
Parent bin: RNA processing > RNA 3'-end processing > mRNA polyadenylation > Cleavage and Polyadenylation Specificity Factor (CPSF) complex
